MapMan bin: Vesicle trafficking > post-Golgi trafficking > target membrane fusion > membrane fusion complexes > R-type SNARE longin components
Species: Salvia bowleyana
Database: MapMan bin assignment (PLAZA 5.0)
Identifier: 22.3.5.1.5
Parent bin: Vesicle trafficking > post-Golgi trafficking > target membrane fusion > membrane fusion complexes
Child terms with annotated genes: Vesicle trafficking > post-Golgi trafficking > target membrane fusion > membrane fusion complexes > R-type SNARE longin components > VAMP7-group component (9); Vesicle trafficking > post-Golgi trafficking > target membrane fusion > membrane fusion complexes > R-type SNARE longin components > YKT6-group component (1); Vesicle trafficking > post-Golgi trafficking > target membrane fusion > membrane fusion complexes > R-type SNARE longin components > SEC22-group component (5)

Vesicle trafficking > post-Golgi trafficking > target membrane fusion > membrane fusion complexes > R-type SNARE longin components > VAMP7-group component (9):
- SalBow2G0166
- SalBow2G1400
- SalBow4G0567
- SalBow4G2158
- SalBow6G3842
- SalBow6G7017
- SalBow7G1707
- SalBow8G4030
- SalBow8G4576

Vesicle trafficking > post-Golgi trafficking > target membrane fusion > membrane fusion complexes > R-type SNARE longin components > YKT6-group component (1):
SalBow1G7292

Vesicle trafficking > post-Golgi trafficking > target membrane fusion > membrane fusion complexes > R-type SNARE longin components > SEC22-group component (5):
- SalBow4G2354
- SalBow6G3844
- SalBow6G4017
- SalBow4G1928
- SalBow7G4107
